# DNA damage response > base excision repair (BER) > bifunctional DNA glycosylase/lyase (ROS1)

Organism: Oryza sativa ssp. japonica
Source: MapMan bin assignment (PLAZA 5.0)

Genes assigned to this bin (2):
- LOC4338940 (protein ROS1)
- LOC9271145 (protein ROS1A-like)

Identifier: 14.5.4
Parent bin: DNA damage response > base excision repair (BER)
